Organism: Triticum dicoccoides
Source: MapMan bin assignment (PLAZA 5.0)

Genes assigned to this bin (2):
- TRIDC1BG041580
- TRIDC1AG036560

MapMan bin: Protein biosynthesis > organelle machinery > plastidial ribosome > large ribosomal subunit proteome > component psRPL1
Identifier: 17.7.2.1.1
Parent bin: Protein biosynthesis > organelle machinery > plastidial ribosome > large ribosomal subunit proteome
